Organism: Acinetobacter celticus. Proteins placed by automatic annotation (unreviewed entries).

Sub-pathway: AMP from ADP
Step 1 of 1: adenylate kinase (EC 2.7.4.3). Genes: adk (BBP83_10325, A0A1C3CUC9)
  AMP + ATP = 2 ADP [RHEA:12973]

Pathway: AMP biosynthesis via salvage pathway (purine metabolism) in Acinetobacter celticus.
